# Flagellar assembly - Cellulomonas wangsupingiae
KEGG pathway cwn02040
Organism: Cellulomonas wangsupingiae (Prokaryotes > Bacteria > Actinomycetota > Cellulomonas)
Derived from the reference map by orthology, which does not show that the pathway is active here.
Class: Cellular Processes > Cell motility

[Genes]
- fliE (NP075_03600): flagellar hook-basal body complex protein FliE [K02408]
- fliF (NP075_03605): flagellar M-ring protein FliF [K02409]
- fliG (NP075_03610): flagellar motor switch protein FliG [K02410]
- NP075_03620: FliI/YscN family ATPase [K02412; EC 7.4.2.8]
- NP075_03665: flagellar basal body-associated FliL family protein [K02415]
- NP075_03670: flagellar motor switch protein FliM [K02416]
- fliP (NP075_03685): flagellar type III secretion system pore protein FliP [K02419]
- fliQ (NP075_03690): flagellar biosynthesis protein FliQ [K02420]
- NP075_03695: flagellar biosynthetic protein FliR [K02421]
- NP075_03705: flagellar biosynthesis protein FlhA [K02400]
- NP075_03700: EscU/YscU/HrcU family type III secretion system export apparatus switch protein [K02401]
- NP075_03590: flagellar biosynthesis protein FlgB [K02387]
- NP075_03595: flagellar basal body protein [K02388]
- NP075_03635: flagellar hook capping protein [K02389]
- NP075_03640: flagellar hook protein FlgE [K02390]
- flgK (NP075_03555): flagellar hook-associated protein FlgK [K02396]
- flgL (NP075_03550): flagellar hook-associated protein FlgL [K02397]
- NP075_03570: flagellin [K02406]
- fliD (NP075_03575): flagellar filament capping protein FliD [K02407]
- NP075_03580: flagellar protein FliS [K02422]
- NP075_03655: MotA/TolQ/ExbB proton channel family protein [K02556]
- NP075_03660: flagellar motor protein MotB [K02557]
- NP075_06055: amino acid ABC transporter substrate-binding protein [K02424]
- NP075_10850: RNA polymerase sigma factor [K03086]
- NP075_00425: hypothetical protein [K03092]
- NP075_03565: sigma-70 family RNA polymerase sigma factor [K02405]
- NP075_07595: FliA/WhiG family RNA polymerase sigma factor [K02405]
